Lipids in Nocardia donostiensis W9944
Subsystem of EMBL GEMs Nocardia donostiensis W9944, a genome-scale metabolic model of Nocardia donostiensis W9944. It holds 5 reactions and 5 genes.
The model file names no subsystems; reactions are grouped by the subsystem or pathway that their identifiers have in BiGG, VMH, KEGG or MetaCyc, so a group may be only a fragment of its pathway.

reaction | equation | compartment | EC | gene rule | PMID
Acetyl CoA C acyltransferase  decanoyl CoA | Acetyl-CoA + Decanoyl CoA <=> 3-Oxododecanoyl-CoA + CoA | cytosol | 2.3.1.16 | WP_077114541.1 | -
Acetyl CoA C acyltransferase  dodecanoyl CoA | Acetyl-CoA + Dodecanoyl CoA n C120CoA <=> 3-Oxotetradecanoyl-CoA + CoA | cytosol | - | WP_077114541.1 | -
Acyl CoA dehydrogenase  2 methylbutnoyl CoA | O2 + 2 2-Methylbutanoyl-CoA => 2 H2O + 2 Trans-2-Methylbut-2-enoyl-CoA | cytosol | 1.3.99.2 | WP_077120304.1 or WP_081514193.1 | -
Acyl CoA dehydrogenase  decanoyl CoA | NAD+ + Decanoyl CoA <=> Trans-Dec-2-enoyl-CoA + H+ + NADH | cytosol | 1.1.1, 1.3.99.3 | WP_077115309.1 or WP_081514418.1 | -
Acyl CoA dehydrogenase  dodecanoyl CoA | NAD+ + Dodecanoyl CoA n C120CoA <=> H+ + NADH + Trans Dodec 2 enoyl CoA | cytosol | - | WP_077115309.1 or WP_081514418.1 | -

Genes: WP_077114541.1, WP_077120304.1, WP_081514193.1, WP_077115309.1, WP_081514418.1